(R)-pantothenate biosynthesis in Mollisia scopiformis

Class: Cofactor biosynthesis. Proteins placed by automatic annotation (unreviewed entries).

Sub-pathway: (R)-pantoate from 3-methyl-2-oxobutanoate
Step 1 of 2: 3-methyl-2-oxobutanoate hydroxymethyltransferase (EC 2.1.2.11). Genes: LY89DRAFT_574336 (A0A194XS22)
  (6R)-5,10-methylene-5,6,7,8-tetrahydrofolate + 3-methyl-2-oxobutanoate + H2O = 2-dehydropantoate + (6S)-5,6,7,8-tetrahydrofolate [RHEA:11824]

Sub-pathway: (R)-pantothenate from (R)-pantoate and beta-alanine
Step 1 of 1: pantoate--beta-alanine ligase (AMP-forming) (EC 6.3.2.1). Genes: LY89DRAFT_685320 (A0A194X816)
  (R)-pantoate + beta-alanine + ATP = (R)-pantothenate + AMP + diphosphate + H(+) [RHEA:10912]
